Lipopolysaccharide biosynthesis - Pseudomonas umsongensis
KEGG pathway pum00540
Organism: Pseudomonas umsongensis (Prokaryotes > Bacteria > other Gammaproteobacteria > Pseudomonas)
Genes are placed on KEGG's reference pathway by orthology. The organism may not use every step.
Only part of this genome's gene assignments is listed here.
Class: Metabolism > Glycan biosynthesis and metabolism

[KDO2-lipid A biosynthesis, Raetz pathway, LpxL-LpxM type (module M00060, partly present)]
1) UDP-N-acetyl-alpha-D-glucosamine => UDP-3-O-(3-hydroxytetradecanoyl)-N-acetylglucosamine. (3R)-3-Hydroxytetradecanoyl-[acyl-carrier protein] + UDP-N-acetyl-alpha-D-glucosamine <=> Acyl-carrier protein + UDP-3-O-(3-hydroxytetradecanoyl)-N-acetylglucosamine (R04567, EC 2.3.1.129). Catalysed by UDP-N-acetylglucosamine acyltransferase: lpxA (HGP31_05990).
2) UDP-3-O-(3-hydroxytetradecanoyl)-N-acetylglucosamine => UDP-3-O-(3-hydroxytetradecanoyl)-D-glucosamine. UDP-3-O-(3-hydroxytetradecanoyl)-N-acetylglucosamine + H2O <=> UDP-3-O-(3-hydroxytetradecanoyl)-D-glucosamine + Acetate (R04587, EC 3.5.1.108). Catalysed by UDP-3-O-[3-hydroxymyristoyl] N-acetylglucosamine deacetylase: HGP31_26040.
3) UDP-3-O-(3-hydroxytetradecanoyl)-D-glucosamine => UDP-2,3-bis(3-hydroxytetradecanoyl)glucosamine. UDP-3-O-(3-hydroxytetradecanoyl)-D-glucosamine + (3R)-3-Hydroxytetradecanoyl-[acyl-carrier protein] <=> UDP-2,3-bis(3-hydroxytetradecanoyl)glucosamine + Acyl-carrier protein (R04550, EC 2.3.1.191). Catalysed by UDP-3-O-[3-hydroxymyristoyl] glucosamine N-acyltransferase: lpxD (HGP31_05980).
4) UDP-2,3-bis(3-hydroxytetradecanoyl)glucosamine => Lipid X. UDP-2,3-bis(3-hydroxytetradecanoyl)glucosamine + H2O <=> UMP + Lipid X (R04549, EC 3.6.1.54). Catalysed by UDP-2,3-diacylglucosamine hydrolase: lpxH (HGP31_20385).
5) UDP-2,3-bis(3-hydroxytetradecanoyl)glucosamine + Lipid X => Lipid A disaccharide. UDP-2,3-bis(3-hydroxytetradecanoyl)glucosamine + Lipid X <=> UDP + Lipid A disaccharide (R04606, EC 2.4.1.182). Catalysed by lipid-A-disaccharide synthase: lpxB (HGP31_05995).
6) Lipid A disaccharide => 2,3,2'3'-Tetrakis(3-hydroxytetradecanoyl)-D-glucosaminyl-1,6-beta-D-glucosamine 1,4'-bisphosphate. ATP + Lipid A disaccharide <=> ADP + 2,3,2'3'-Tetrakis(3-hydroxytetradecanoyl)-D-glucosaminyl-1,6-beta-D-glucosamine 1,4'-bisphosphate (R04657, EC 2.7.1.130). Catalysed by tetraacyldisaccharide 4'-kinase: HGP31_24020.
7) 2,3,2'3'-Tetrakis(3-hydroxytetradecanoyl)-D-glucosaminyl-1,6-beta-D-glucosamine 1,4'-bisphosphate => 3-Deoxy-D-manno-octulosonyl-lipid IV(A). 2,3,2'3'-Tetrakis(3-hydroxytetradecanoyl)-D-glucosaminyl-1,6-beta-D-glucosamine 1,4'-bisphosphate + CMP-3-deoxy-D-manno-octulosonate <=> 3-Deoxy-D-manno-octulosonyl-lipid IV(A) + CMP (R04658, EC 2.4.99.12). Catalysed by 3-deoxy-D-manno-octulosonic-acid transferase: HGP31_02705.
8) 3-Deoxy-D-manno-octulosonyl-lipid IV(A) => KDO2-lipid IVA. 3-Deoxy-D-manno-octulosonyl-lipid IV(A) + CMP-3-deoxy-D-manno-octulosonate <=> KDO2-lipid IVA + CMP (R05074, EC 2.4.99.13). Catalysed by 3-deoxy-D-manno-octulosonic-acid transferase: HGP31_02705.
9) KDO2-lipid IVA => Lauroyl-KDO2-lipid IV(A). Dodecanoyl-[acyl-carrier protein] + KDO2-lipid IVA <=> Lauroyl-KDO2-lipid IV(A) + Acyl-carrier protein (R05146, EC 2.3.1.241). Catalysed by Kdo2-lipid IVA lauroyltransferase/acyltransferase: HGP31_00660, HGP31_21265.
10) Lauroyl-KDO2-lipid IV(A) => KDO2-lipid A. Reaction R05075.

[Further reactions]
1-Dephospho-KDO2-lipid A => 1-PEtN-KDO2-lipid A. Phosphatidylethanolamine + 1-Dephospho-KDO2-lipid A <=> Diacylglycerol + 1-PEtN-KDO2-lipid A (R12202, EC 2.7.8.43). Catalysed by lipid A ethanolaminephosphotransferase: HGP31_07465.
KDO2-lipid A => KDO2-lipid A 1-(2-aminoethyl diphosphate). Phosphatidylethanolamine + KDO2-lipid A <=> Diacylglycerol + KDO2-lipid A 1-(2-aminoethyl diphosphate) (R11555, EC 2.7.8.43). Catalysed by lipid A ethanolaminephosphotransferase: HGP31_07465.
KDO2-lipid A 1-(2-aminoethyl diphosphate) => KDO2-lipid A 1,4'-bis(2-aminoethyl diphosphate). Phosphatidylethanolamine + KDO2-lipid A 1-(2-aminoethyl diphosphate) <=> Diacylglycerol + KDO2-lipid A 1,4'-bis(2-aminoethyl diphosphate) (R11557, EC 2.7.8.43). Catalysed by lipid A ethanolaminephosphotransferase: HGP31_07465.
KDO2-lipid A => (S)-2-Hydroxymyristate-modified lipid A. KDO2-lipid A + 2-Oxoglutarate + Oxygen <=> (S)-2-Hydroxymyristate-modified lipid A + Succinate + CO2 (R12210, EC 1.14.11.-). Catalysed by beta-hydroxylase: HGP31_07600, lpxO (HGP31_16275).
Octadecanoyl-[acyl-carrier protein] + H. pylori KDO2-lipid IVA <=> Stearoyl-KDO2-lipid IVA + Acyl-carrier protein (R12193, EC 2.3.1.-). Catalysed by Kdo2-lipid IVA lauroyltransferase/acyltransferase: HGP31_00660, HGP31_21265.
3-Deoxy-D-manno-octulosonyl-lipid IV(A) + CMP-3-deoxy-D-manno-octulosonate <=> Di[3-deoxy-D-manno-octulosonyl]-lipid IV(A) + CMP (R06285, EC 2.4.99.13). Catalysed by 3-deoxy-D-manno-octulosonic-acid transferase: HGP31_02705.

[Other genes on the map]
waaC (HGP31_02590): lipopolysaccharide heptosyltransferase I [K02841; EC 2.4.99.23]
waaF (HGP31_02585): lipopolysaccharide heptosyltransferase II [K02843; EC 2.4.99.24]
HGP31_02595: glycosyltransferase family 4 protein [K02844; EC 2.4.1.-]
rfaP (HGP31_02600): lipopolysaccharide core heptose(I) kinase RfaP [K02848; EC 2.7.1.235]
cptA (HGP31_16405): heptose-I-phosphate ethanolaminephosphotransferase [K19353; EC 2.7.8.-]
